# Coenzyme metabolism > NAD/NADP biosynthesis > de-novo pathway > aspartate oxidase

Organism: Oryza brachyantha
Source: MapMan bin assignment (PLAZA 5.0)

Genes assigned to this bin (1):
- OB02G12580

Identifier: 7.9.1.1
Parent bin: Coenzyme metabolism > NAD/NADP biosynthesis > de-novo pathway
